Enzyme classification (part 2 of 2)
Anthoceros agrestis, MapMan bin assignment (PLAZA 5.0)

Identifier: 50
Child terms with annotated genes: Enzyme classification > EC_1 oxidoreductases (354); Enzyme classification > EC_2 transferases (413); Enzyme classification > EC_3 hydrolases (89); Enzyme classification > EC_4 lyases (29); Enzyme classification > EC_5 isomerases (12); Enzyme classification > EC_6 ligases (13)

Enzyme classification > EC_2 transferases, continued:
AagrBONN_evm.TU.Sc2ySwM_228.3009, AagrBONN_evm.TU.Sc2ySwM_228.3141, AagrBONN_evm.TU.Sc2ySwM_228.3295, AagrBONN_evm.TU.Sc2ySwM_228.3306, AagrBONN_evm.TU.Sc2ySwM_228.3450, AagrBONN_evm.TU.Sc2ySwM_228.3467, AagrBONN_evm.TU.Sc2ySwM_228.3503, AagrBONN_evm.TU.Sc2ySwM_228.3622, AagrBONN_evm.TU.Sc2ySwM_228.3624, AagrBONN_evm.TU.Sc2ySwM_228.3735, AagrBONN_evm.TU.Sc2ySwM_228.3847, AagrBONN_evm.TU.Sc2ySwM_228.3865, AagrBONN_evm.TU.Sc2ySwM_228.3941, AagrBONN_evm.TU.Sc2ySwM_228.399, AagrBONN_evm.TU.Sc2ySwM_228.4106, AagrBONN_evm.TU.Sc2ySwM_228.4226, AagrBONN_evm.TU.Sc2ySwM_228.4309, AagrBONN_evm.TU.Sc2ySwM_228.4525, AagrBONN_evm.TU.Sc2ySwM_228.4532, AagrBONN_evm.TU.Sc2ySwM_228.4621, AagrBONN_evm.TU.Sc2ySwM_228.4765, AagrBONN_evm.TU.Sc2ySwM_228.49, AagrBONN_evm.TU.Sc2ySwM_228.4971, AagrBONN_evm.TU.Sc2ySwM_228.5021, AagrBONN_evm.TU.Sc2ySwM_228.5030,
AagrBONN_evm.TU.Sc2ySwM_228.5031, AagrBONN_evm.TU.Sc2ySwM_228.5039, AagrBONN_evm.TU.Sc2ySwM_228.5040, AagrBONN_evm.TU.Sc2ySwM_228.5068, AagrBONN_evm.TU.Sc2ySwM_228.5118, AagrBONN_evm.TU.Sc2ySwM_228.5156, AagrBONN_evm.TU.Sc2ySwM_228.5556, AagrBONN_evm.TU.Sc2ySwM_228.5601, AagrBONN_evm.TU.Sc2ySwM_228.5604, AagrBONN_evm.TU.Sc2ySwM_228.561, AagrBONN_evm.TU.Sc2ySwM_228.582, AagrBONN_evm.TU.Sc2ySwM_228.5829, AagrBONN_evm.TU.Sc2ySwM_228.5847, AagrBONN_evm.TU.Sc2ySwM_228.5852, AagrBONN_evm.TU.Sc2ySwM_228.5914, AagrBONN_evm.TU.Sc2ySwM_228.603, AagrBONN_evm.TU.Sc2ySwM_228.824, AagrBONN_evm.TU.Sc2ySwM_295.10, AagrBONN_evm.TU.Sc2ySwM_3.2, AagrBONN_evm.TU.Sc2ySwM_328.3, AagrBONN_evm.TU.Sc2ySwM_334.1, AagrBONN_evm.TU.Sc2ySwM_340.1500, AagrBONN_evm.TU.Sc2ySwM_340.1571, AagrBONN_evm.TU.Sc2ySwM_340.1909, AagrBONN_evm.TU.Sc2ySwM_340.1910,
AagrBONN_evm.TU.Sc2ySwM_340.2018, AagrBONN_evm.TU.Sc2ySwM_340.2077, AagrBONN_evm.TU.Sc2ySwM_340.2095, AagrBONN_evm.TU.Sc2ySwM_340.247, AagrBONN_evm.TU.Sc2ySwM_340.255, AagrBONN_evm.TU.Sc2ySwM_340.259, AagrBONN_evm.TU.Sc2ySwM_340.283, AagrBONN_evm.TU.Sc2ySwM_340.289, AagrBONN_evm.TU.Sc2ySwM_340.340, AagrBONN_evm.TU.Sc2ySwM_340.399, AagrBONN_evm.TU.Sc2ySwM_340.425, AagrBONN_evm.TU.Sc2ySwM_340.516, AagrBONN_evm.TU.Sc2ySwM_340.517, AagrBONN_evm.TU.Sc2ySwM_340.549, AagrBONN_evm.TU.Sc2ySwM_340.565, AagrBONN_evm.TU.Sc2ySwM_340.599, AagrBONN_evm.TU.Sc2ySwM_340.667, AagrBONN_evm.TU.Sc2ySwM_340.671, AagrBONN_evm.TU.Sc2ySwM_340.673, AagrBONN_evm.TU.Sc2ySwM_340.710, AagrBONN_evm.TU.Sc2ySwM_340.793, AagrBONN_evm.TU.Sc2ySwM_340.795, AagrBONN_evm.TU.Sc2ySwM_340.815, AagrBONN_evm.TU.Sc2ySwM_340.882, AagrBONN_evm.TU.Sc2ySwM_344.101,
AagrBONN_evm.TU.Sc2ySwM_344.1026, AagrBONN_evm.TU.Sc2ySwM_344.1033, AagrBONN_evm.TU.Sc2ySwM_344.1144, AagrBONN_evm.TU.Sc2ySwM_344.1206, AagrBONN_evm.TU.Sc2ySwM_344.123, AagrBONN_evm.TU.Sc2ySwM_344.1232, AagrBONN_evm.TU.Sc2ySwM_344.1243, AagrBONN_evm.TU.Sc2ySwM_344.1397, AagrBONN_evm.TU.Sc2ySwM_344.1398, AagrBONN_evm.TU.Sc2ySwM_344.1406, AagrBONN_evm.TU.Sc2ySwM_344.1564, AagrBONN_evm.TU.Sc2ySwM_344.16, AagrBONN_evm.TU.Sc2ySwM_344.1611, AagrBONN_evm.TU.Sc2ySwM_344.1671, AagrBONN_evm.TU.Sc2ySwM_344.1674, AagrBONN_evm.TU.Sc2ySwM_344.1680, AagrBONN_evm.TU.Sc2ySwM_344.1796, AagrBONN_evm.TU.Sc2ySwM_344.1809, AagrBONN_evm.TU.Sc2ySwM_344.1854, AagrBONN_evm.TU.Sc2ySwM_344.1878, AagrBONN_evm.TU.Sc2ySwM_344.1881, AagrBONN_evm.TU.Sc2ySwM_344.202, AagrBONN_evm.TU.Sc2ySwM_344.2140, AagrBONN_evm.TU.Sc2ySwM_344.2153, AagrBONN_evm.TU.Sc2ySwM_344.2174,
AagrBONN_evm.TU.Sc2ySwM_344.2175, AagrBONN_evm.TU.Sc2ySwM_344.2207, AagrBONN_evm.TU.Sc2ySwM_344.2292, AagrBONN_evm.TU.Sc2ySwM_344.2322, AagrBONN_evm.TU.Sc2ySwM_344.2327, AagrBONN_evm.TU.Sc2ySwM_344.2334, AagrBONN_evm.TU.Sc2ySwM_344.2335, AagrBONN_evm.TU.Sc2ySwM_344.2480, AagrBONN_evm.TU.Sc2ySwM_344.2562, AagrBONN_evm.TU.Sc2ySwM_344.2656, AagrBONN_evm.TU.Sc2ySwM_344.2782, AagrBONN_evm.TU.Sc2ySwM_344.2839, AagrBONN_evm.TU.Sc2ySwM_344.2859, AagrBONN_evm.TU.Sc2ySwM_344.2903, AagrBONN_evm.TU.Sc2ySwM_344.3016, AagrBONN_evm.TU.Sc2ySwM_344.3135, AagrBONN_evm.TU.Sc2ySwM_344.3172, AagrBONN_evm.TU.Sc2ySwM_344.330, AagrBONN_evm.TU.Sc2ySwM_344.3304, AagrBONN_evm.TU.Sc2ySwM_344.3341, AagrBONN_evm.TU.Sc2ySwM_344.3520, AagrBONN_evm.TU.Sc2ySwM_344.3618, AagrBONN_evm.TU.Sc2ySwM_344.3712, AagrBONN_evm.TU.Sc2ySwM_344.3715, AagrBONN_evm.TU.Sc2ySwM_344.383,
AagrBONN_evm.TU.Sc2ySwM_344.388, AagrBONN_evm.TU.Sc2ySwM_344.3898, AagrBONN_evm.TU.Sc2ySwM_344.391, AagrBONN_evm.TU.Sc2ySwM_344.396, AagrBONN_evm.TU.Sc2ySwM_344.3975, AagrBONN_evm.TU.Sc2ySwM_344.398, AagrBONN_evm.TU.Sc2ySwM_344.402, AagrBONN_evm.TU.Sc2ySwM_344.4042, AagrBONN_evm.TU.Sc2ySwM_344.4044, AagrBONN_evm.TU.Sc2ySwM_344.405, AagrBONN_evm.TU.Sc2ySwM_344.411, AagrBONN_evm.TU.Sc2ySwM_344.412, AagrBONN_evm.TU.Sc2ySwM_344.4172, AagrBONN_evm.TU.Sc2ySwM_344.4213, AagrBONN_evm.TU.Sc2ySwM_344.4228, AagrBONN_evm.TU.Sc2ySwM_344.4260, AagrBONN_evm.TU.Sc2ySwM_344.4261, AagrBONN_evm.TU.Sc2ySwM_344.4262, AagrBONN_evm.TU.Sc2ySwM_344.4265, AagrBONN_evm.TU.Sc2ySwM_344.4266, AagrBONN_evm.TU.Sc2ySwM_344.4324, AagrBONN_evm.TU.Sc2ySwM_344.4447, AagrBONN_evm.TU.Sc2ySwM_344.4542, AagrBONN_evm.TU.Sc2ySwM_344.4600, AagrBONN_evm.TU.Sc2ySwM_344.4620,
AagrBONN_evm.TU.Sc2ySwM_344.4638, AagrBONN_evm.TU.Sc2ySwM_344.4640, AagrBONN_evm.TU.Sc2ySwM_344.4645, AagrBONN_evm.TU.Sc2ySwM_344.465, AagrBONN_evm.TU.Sc2ySwM_344.4652, AagrBONN_evm.TU.Sc2ySwM_344.4654, AagrBONN_evm.TU.Sc2ySwM_344.4655, AagrBONN_evm.TU.Sc2ySwM_344.4658, AagrBONN_evm.TU.Sc2ySwM_344.4671, AagrBONN_evm.TU.Sc2ySwM_344.4842, AagrBONN_evm.TU.Sc2ySwM_344.4856, AagrBONN_evm.TU.Sc2ySwM_344.4869, AagrBONN_evm.TU.Sc2ySwM_344.4870, AagrBONN_evm.TU.Sc2ySwM_344.4941, AagrBONN_evm.TU.Sc2ySwM_344.4961, AagrBONN_evm.TU.Sc2ySwM_344.5031, AagrBONN_evm.TU.Sc2ySwM_344.5066, AagrBONN_evm.TU.Sc2ySwM_344.5193, AagrBONN_evm.TU.Sc2ySwM_344.5205, AagrBONN_evm.TU.Sc2ySwM_344.5246, AagrBONN_evm.TU.Sc2ySwM_344.5370, AagrBONN_evm.TU.Sc2ySwM_344.5395, AagrBONN_evm.TU.Sc2ySwM_344.5407, AagrBONN_evm.TU.Sc2ySwM_344.5409, AagrBONN_evm.TU.Sc2ySwM_344.5448,
AagrBONN_evm.TU.Sc2ySwM_344.5507, AagrBONN_evm.TU.Sc2ySwM_344.5525, AagrBONN_evm.TU.Sc2ySwM_344.5548, AagrBONN_evm.TU.Sc2ySwM_344.5613, AagrBONN_evm.TU.Sc2ySwM_344.5615, AagrBONN_evm.TU.Sc2ySwM_344.597, AagrBONN_evm.TU.Sc2ySwM_344.669, AagrBONN_evm.TU.Sc2ySwM_344.71, AagrBONN_evm.TU.Sc2ySwM_344.827, AagrBONN_evm.TU.Sc2ySwM_344.965, AagrBONN_evm.TU.Sc2ySwM_362.10, AagrBONN_evm.TU.Sc2ySwM_362.1073, AagrBONN_evm.TU.Sc2ySwM_362.11, AagrBONN_evm.TU.Sc2ySwM_362.12, AagrBONN_evm.TU.Sc2ySwM_362.1225, AagrBONN_evm.TU.Sc2ySwM_362.1235, AagrBONN_evm.TU.Sc2ySwM_362.130, AagrBONN_evm.TU.Sc2ySwM_362.1375, AagrBONN_evm.TU.Sc2ySwM_362.1389, AagrBONN_evm.TU.Sc2ySwM_362.1504, AagrBONN_evm.TU.Sc2ySwM_362.1550, AagrBONN_evm.TU.Sc2ySwM_362.1551, AagrBONN_evm.TU.Sc2ySwM_362.1590, AagrBONN_evm.TU.Sc2ySwM_362.1666, AagrBONN_evm.TU.Sc2ySwM_362.177,
AagrBONN_evm.TU.Sc2ySwM_362.1820, AagrBONN_evm.TU.Sc2ySwM_362.1922, AagrBONN_evm.TU.Sc2ySwM_362.1985, AagrBONN_evm.TU.Sc2ySwM_362.2030, AagrBONN_evm.TU.Sc2ySwM_362.2160, AagrBONN_evm.TU.Sc2ySwM_362.223, AagrBONN_evm.TU.Sc2ySwM_362.2556, AagrBONN_evm.TU.Sc2ySwM_362.2596, AagrBONN_evm.TU.Sc2ySwM_362.2628, AagrBONN_evm.TU.Sc2ySwM_362.2629, AagrBONN_evm.TU.Sc2ySwM_362.2723, AagrBONN_evm.TU.Sc2ySwM_362.2851, AagrBONN_evm.TU.Sc2ySwM_362.2927, AagrBONN_evm.TU.Sc2ySwM_362.316, AagrBONN_evm.TU.Sc2ySwM_362.324, AagrBONN_evm.TU.Sc2ySwM_362.337, AagrBONN_evm.TU.Sc2ySwM_362.390, AagrBONN_evm.TU.Sc2ySwM_362.440, AagrBONN_evm.TU.Sc2ySwM_362.473, AagrBONN_evm.TU.Sc2ySwM_362.546, AagrBONN_evm.TU.Sc2ySwM_362.548, AagrBONN_evm.TU.Sc2ySwM_362.550, AagrBONN_evm.TU.Sc2ySwM_362.806, AagrBONN_evm.TU.Sc2ySwM_362.815, AagrBONN_evm.TU.Sc2ySwM_362.819,
AagrBONN_evm.TU.Sc2ySwM_362.901, AagrBONN_evm.TU.Sc2ySwM_362.973, AagrBONN_evm.TU.Sc2ySwM_362.977, AagrBONN_evm.TU.Sc2ySwM_362.981, AagrBONN_evm.TU.Sc2ySwM_365.15, AagrBONN_evm.TU.Sc2ySwM_365.7, AagrBONN_evm.TU.Sc2ySwM_368.1049, AagrBONN_evm.TU.Sc2ySwM_368.1135, AagrBONN_evm.TU.Sc2ySwM_368.1138, AagrBONN_evm.TU.Sc2ySwM_368.1181, AagrBONN_evm.TU.Sc2ySwM_368.1197, AagrBONN_evm.TU.Sc2ySwM_368.1244, AagrBONN_evm.TU.Sc2ySwM_368.1285, AagrBONN_evm.TU.Sc2ySwM_368.1368, AagrBONN_evm.TU.Sc2ySwM_368.1369, AagrBONN_evm.TU.Sc2ySwM_368.1395, AagrBONN_evm.TU.Sc2ySwM_368.1748, AagrBONN_evm.TU.Sc2ySwM_368.1749, AagrBONN_evm.TU.Sc2ySwM_368.1758, AagrBONN_evm.TU.Sc2ySwM_368.1826, AagrBONN_evm.TU.Sc2ySwM_368.196, AagrBONN_evm.TU.Sc2ySwM_368.1997, AagrBONN_evm.TU.Sc2ySwM_368.2009, AagrBONN_evm.TU.Sc2ySwM_368.2053, AagrBONN_evm.TU.Sc2ySwM_368.2222,
AagrBONN_evm.TU.Sc2ySwM_368.2293, AagrBONN_evm.TU.Sc2ySwM_368.2375, AagrBONN_evm.TU.Sc2ySwM_368.243, AagrBONN_evm.TU.Sc2ySwM_368.2507, AagrBONN_evm.TU.Sc2ySwM_368.2536, AagrBONN_evm.TU.Sc2ySwM_368.2562, AagrBONN_evm.TU.Sc2ySwM_368.259, AagrBONN_evm.TU.Sc2ySwM_368.2620, AagrBONN_evm.TU.Sc2ySwM_368.2771, AagrBONN_evm.TU.Sc2ySwM_368.3039, AagrBONN_evm.TU.Sc2ySwM_368.3174, AagrBONN_evm.TU.Sc2ySwM_368.3175, AagrBONN_evm.TU.Sc2ySwM_368.3190, AagrBONN_evm.TU.Sc2ySwM_368.3292, AagrBONN_evm.TU.Sc2ySwM_368.3344, AagrBONN_evm.TU.Sc2ySwM_368.3348, AagrBONN_evm.TU.Sc2ySwM_368.3412, AagrBONN_evm.TU.Sc2ySwM_368.3441, AagrBONN_evm.TU.Sc2ySwM_368.3445, AagrBONN_evm.TU.Sc2ySwM_368.379, AagrBONN_evm.TU.Sc2ySwM_368.460, AagrBONN_evm.TU.Sc2ySwM_368.485, AagrBONN_evm.TU.Sc2ySwM_368.517, AagrBONN_evm.TU.Sc2ySwM_368.676, AagrBONN_evm.TU.Sc2ySwM_368.881,
AagrBONN_evm.TU.Sc2ySwM_368.954, AagrBONN_evm.TU.Sc2ySwM_369.113, AagrBONN_evm.TU.Sc2ySwM_369.2, AagrBONN_evm.TU.Sc2ySwM_369.279, AagrBONN_evm.TU.Sc2ySwM_369.281, AagrBONN_evm.TU.Sc2ySwM_369.283, AagrBONN_evm.TU.Sc2ySwM_369.356, AagrBONN_evm.TU.Sc2ySwM_369.411, AagrBONN_evm.TU.Sc2ySwM_369.537, AagrBONN_evm.TU.Sc2ySwM_369.538, AagrBONN_evm.TU.Sc2ySwM_369.579, AagrBONN_evm.TU.Sc2ySwM_369.586, AagrBONN_evm.TU.Sc2ySwM_40.8

Enzyme classification > EC_3 hydrolases (89):
AagrBONN_evm.TU.Sc2ySwM_368.2826, AagrBONN_evm.TU.Sc2ySwM_228.2137, AagrBONN_evm.TU.Sc2ySwM_228.747, AagrBONN_evm.TU.Sc2ySwM_117.530, AagrBONN_evm.TU.Sc2ySwM_117.188, AagrBONN_evm.TU.Sc2ySwM_344.3546, AagrBONN_evm.TU.Sc2ySwM_228.4788, AagrBONN_evm.TU.Sc2ySwM_369.376__377, AagrBONN_evm.TU.Sc2ySwM_362.139, AagrBONN_evm.TU.Sc2ySwM_228.5649, AagrBONN_evm.TU.Sc2ySwM_362.2874, AagrBONN_evm.TU.Sc2ySwM_228.5482, AagrBONN_evm.TU.Sc2ySwM_344.2360, AagrBONN_evm.TU.Sc2ySwM_368.401, AagrBONN_evm.TU.Sc2ySwM_228.3513, AagrBONN_evm.TU.Sc2ySwM_362.2139, AagrBONN_evm.TU.Sc2ySwM_344.3604, AagrBONN_evm.TU.Sc2ySwM_344.2697, AagrBONN_evm.TU.Sc2ySwM_228.4317, AagrBONN_evm.TU.Sc2ySwM_362.149, AagrBONN_evm.TU.Sc2ySwM_228.2761, AagrBONN_evm.TU.Sc2ySwM_344.3426, AagrBONN_evm.TU.Sc2ySwM_228.1920, AagrBONN_evm.TU.Sc2ySwM_117.3217, AagrBONN_evm.TU.Sc2ySwM_228.2312,
AagrBONN_evm.TU.Sc2ySwM_344.3678, AagrBONN_evm.TU.Sc2ySwM_117.2711, AagrBONN_evm.TU.Sc2ySwM_362.371, AagrBONN_evm.TU.Sc2ySwM_344.2061, AagrBONN_evm.TU.Sc2ySwM_368.1149, AagrBONN_evm.TU.Sc2ySwM_368.2080, AagrBONN_evm.TU.Sc2ySwM_344.2687, AagrBONN_evm.TU.Sc2ySwM_344.3423, AagrBONN_evm.TU.Sc2ySwM_228.3954__3955, AagrBONN_evm.TU.Sc2ySwM_117.3218, AagrBONN_evm.TU.Sc2ySwM_344.1916, AagrBONN_evm.TU.Sc2ySwM_117.1243, AagrBONN_evm.TU.Sc2ySwM_117.130, AagrBONN_evm.TU.Sc2ySwM_368.3180, AagrBONN_evm.TU.Sc2ySwM_228.626, AagrBONN_evm.TU.Sc2ySwM_368.348, AagrBONN_evm.TU.Sc2ySwM_344.3169, AagrBONN_evm.TU.Sc2ySwM_117.4117, AagrBONN_evm.TU.Sc2ySwM_340.406, AagrBONN_evm.TU.Sc2ySwM_368.1237, AagrBONN_evm.TU.Sc2ySwM_344.1921, AagrBONN_evm.TU.Sc2ySwM_368.2257, AagrBONN_evm.TU.Sc2ySwM_117.3220, AagrBONN_evm.TU.Sc2ySwM_117.3235, AagrBONN_evm.TU.Sc2ySwM_228.2131,
AagrBONN_evm.TU.Sc2ySwM_344.2260, AagrBONN_evm.TU.Sc2ySwM_117.1559, AagrBONN_evm.TU.Sc2ySwM_228.659, AagrBONN_evm.TU.Sc2ySwM_228.2230, AagrBONN_evm.TU.Sc2ySwM_344.4909, AagrBONN_evm.TU.Sc2ySwM_368.2290, AagrBONN_evm.TU.Sc2ySwM_340.214, AagrBONN_evm.TU.Sc2ySwM_117.2073, AagrBONN_evm.TU.Sc2ySwM_344.4593, AagrBONN_evm.TU.Sc2ySwM_228.2586, AagrBONN_evm.TU.Sc2ySwM_117.1839, AagrBONN_evm.TU.Sc2ySwM_228.2758, AagrBONN_evm.TU.Sc2ySwM_228.2128, AagrBONN_evm.TU.Sc2ySwM_362.1349, AagrBONN_evm.TU.Sc2ySwM_340.419, AagrBONN_evm.TU.Sc2ySwM_340.302, AagrBONN_evm.TU.Sc2ySwM_368.1492, AagrBONN_evm.TU.Sc2ySwM_117.1954, AagrBONN_evm.TU.Sc2ySwM_228.5484, AagrBONN_evm.TU.Sc2ySwM_344.3471, AagrBONN_evm.TU.Sc2ySwM_117.290, AagrBONN_evm.TU.Sc2ySwM_117.1785, AagrBONN_evm.TU.Sc2ySwM_228.4156, AagrBONN_evm.TU.Sc2ySwM_362.2153, AagrBONN_evm.TU.Sc2ySwM_362.2487,
AagrBONN_evm.TU.Sc2ySwM_117.26, AagrBONN_evm.TU.Sc2ySwM_228.4013, AagrBONN_evm.TU.Sc2ySwM_344.3411, AagrBONN_evm.TU.Sc2ySwM_117.1838, AagrBONN_evm.TU.Sc2ySwM_368.1060, AagrBONN_evm.TU.Sc2ySwM_228.317, AagrBONN_evm.TU.Sc2ySwM_368.699, AagrBONN_evm.TU.Sc2ySwM_228.1832, AagrBONN_evm.TU.Sc2ySwM_344.3277, AagrBONN_evm.TU.Sc2ySwM_228.5096, AagrBONN_evm.TU.Sc2ySwM_344.1798, AagrBONN_evm.TU.Sc2ySwM_344.2771, AagrBONN_evm.TU.Sc2ySwM_117.2706, AagrBONN_evm.TU.Sc2ySwM_228.5431

Enzyme classification > EC_4 lyases (29):
AagrBONN_evm.TU.Sc2ySwM_117.1425, AagrBONN_evm.TU.Sc2ySwM_117.2030, AagrBONN_evm.TU.Sc2ySwM_117.2409, AagrBONN_evm.TU.Sc2ySwM_117.3263, AagrBONN_evm.TU.Sc2ySwM_117.3470, AagrBONN_evm.TU.Sc2ySwM_117.3471, AagrBONN_evm.TU.Sc2ySwM_117.845, AagrBONN_evm.TU.Sc2ySwM_228.2869, AagrBONN_evm.TU.Sc2ySwM_228.3988, AagrBONN_evm.TU.Sc2ySwM_228.4203, AagrBONN_evm.TU.Sc2ySwM_228.5531, AagrBONN_evm.TU.Sc2ySwM_228.5533, AagrBONN_evm.TU.Sc2ySwM_228.5640, AagrBONN_evm.TU.Sc2ySwM_344.1690, AagrBONN_evm.TU.Sc2ySwM_344.1771, AagrBONN_evm.TU.Sc2ySwM_344.2057, AagrBONN_evm.TU.Sc2ySwM_344.2648, AagrBONN_evm.TU.Sc2ySwM_344.2745, AagrBONN_evm.TU.Sc2ySwM_344.2747, AagrBONN_evm.TU.Sc2ySwM_362.1005, AagrBONN_evm.TU.Sc2ySwM_362.253, AagrBONN_evm.TU.Sc2ySwM_368.1691, AagrBONN_evm.TU.Sc2ySwM_368.23, AagrBONN_evm.TU.Sc2ySwM_368.24, AagrBONN_evm.TU.Sc2ySwM_368.442,
AagrBONN_evm.TU.Sc2ySwM_368.821, AagrBONN_evm.TU.Sc2ySwM_368.824, AagrBONN_evm.TU.Sc2ySwM_368.835, AagrBONN_evm.TU.Sc2ySwM_368.843

Enzyme classification > EC_5 isomerases (12):
- AagrBONN_evm.TU.Sc2ySwM_117.2144
- AagrBONN_evm.TU.Sc2ySwM_117.2425
- AagrBONN_evm.TU.Sc2ySwM_117.3784
- AagrBONN_evm.TU.Sc2ySwM_117.689
- AagrBONN_evm.TU.Sc2ySwM_228.3737
- AagrBONN_evm.TU.Sc2ySwM_228.4505
- AagrBONN_evm.TU.Sc2ySwM_228.809
- AagrBONN_evm.TU.Sc2ySwM_344.2630
- AagrBONN_evm.TU.Sc2ySwM_344.4129
- AagrBONN_evm.TU.Sc2ySwM_362.659
- AagrBONN_evm.TU.Sc2ySwM_368.2493
- AagrBONN_evm.TU.Sc2ySwM_368.588

Enzyme classification > EC_6 ligases (13):
AagrBONN_evm.TU.Sc2ySwM_368.2029 AagrBONN_evm.TU.Sc2ySwM_117.3741 AagrBONN_evm.TU.Sc2ySwM_117.1378 AagrBONN_evm.TU.Sc2ySwM_362.756 AagrBONN_evm.TU.Sc2ySwM_368.1114 AagrBONN_evm.TU.Sc2ySwM_368.3079 AagrBONN_evm.TU.Sc2ySwM_368.3206 AagrBONN_evm.TU.Sc2ySwM_228.2938 AagrBONN_evm.TU.Sc2ySwM_368.2889 AagrBONN_evm.TU.Sc2ySwM_368.2030 AagrBONN_evm.TU.Sc2ySwM_117.3342 AagrBONN_evm.TU.Sc2ySwM_368.2799 AagrBONN_evm.TU.Sc2ySwM_344.2559
